Organism: Luteibaculum oceani. Proteins placed by automatic annotation (unreviewed entries).

Sub-pathway: AMP from IMP
Step 1 of 2: adenylosuccinate synthase (EC 6.3.4.4). Genes: purA (FRX97_05395, A0A5C6VAC4)
  IMP + L-aspartate + GTP = N(6)-(1,2-dicarboxyethyl)-AMP + GDP + phosphate + 2 H(+) [RHEA:15753]
Step 2 of 2: adenylosuccinate lyase (EC 4.3.2.2). Genes: purB (FRX97_04070, A0A5C6VAV7)
  N(6)-(1,2-dicarboxyethyl)-AMP = fumarate + AMP [RHEA:16853]
  (2S)-2-[5-amino-1-(5-phospho-beta-D-ribosyl)imidazole-4-carboxamido]succinate = 5-amino-1-(5-phospho-beta-D-ribosyl)imidazole-4-carboxamide + fumarate [RHEA:23920]

Pathway: AMP biosynthesis via de novo pathway (purine metabolism) in Luteibaculum oceani.
